Methylglyoxal degradation in Glossina pallidipes

Class: Secondary metabolite metabolism. Proteins placed by automatic annotation (unreviewed entries).

Sub-pathway: (R)-lactate from methylglyoxal
Step 1 of 2: lactoylglutathione lyase (EC 4.4.1.5). Genes: GPAI044916 (A0A1B0AGD6)
  (R)-S-lactoylglutathione = methylglyoxal + glutathione [RHEA:19069]

Not placed at a step:
Other members. Genes: GPAI044933 (A0A1B0AGE6), GPAI044956 (A0A1B0AGG6)
